Organism: Ramphastos sulfuratus. Proteins placed by automatic annotation (unreviewed entries).

Sub-pathway: betaine aldehyde from choline (cytochrome c reductase route)
Step 1 of 1: choline dehydrogenase (EC 1.1.99.1). Genes: Chdh (RAMSUL_R06382, A0A852CMG1)
  choline + A = betaine aldehyde + AH2 [RHEA:17433]

Pathway: betaine biosynthesis via choline pathway (amine and polyamine biosynthesis) in Ramphastos sulfuratus.
